S-adenosyl-L-methionine biosynthesis in Macaca mulatta

Class: Amino-acid biosynthesis. Proteins placed by automatic annotation (unreviewed entries).

Sub-pathway: S-adenosyl-L-methionine from L-methionine
Step 1 of 1: methionine adenosyltransferase (EC 2.5.1.6). Genes: MAT1A (F7ACZ9), MAT2A (F7GN04)
  L-methionine + ATP + H2O = S-adenosyl-L-methionine + phosphate + diphosphate [RHEA:21080]

Not placed at a step:
Other members. Genes: MAT2B (F6RZ93), MAT2A (A0A1D5QXS0)
